Vesicle trafficking > post-Golgi trafficking > clathrin coated vesicle (CCV) machinery > CCV accessory factor activities
Avicennia marina, MapMan bin assignment (PLAZA 5.0)

Identifier: 22.3.1.8
Parent bin: Vesicle trafficking > post-Golgi trafficking > clathrin coated vesicle (CCV) machinery
Child terms with annotated genes: Vesicle trafficking > post-Golgi trafficking > clathrin coated vesicle (CCV) machinery > CCV accessory factor activities > adaptor protein (ECA1/2) (5); Vesicle trafficking > post-Golgi trafficking > clathrin coated vesicle (CCV) machinery > CCV accessory factor activities > regulatory protein (MTV1) (1); Vesicle trafficking > post-Golgi trafficking > clathrin coated vesicle (CCV) machinery > CCV accessory factor activities > clathrin uncoating protein (AUL) (11); Vesicle trafficking > post-Golgi trafficking > clathrin coated vesicle (CCV) machinery > CCV accessory factor activities > clathrin assembly protein (PICALM9) (1)

Vesicle trafficking > post-Golgi trafficking > clathrin coated vesicle (CCV) machinery > CCV accessory factor activities > adaptor protein (ECA1/2) (5):
- MSTRG.13606
- MSTRG.26543
- MSTRG.2150
- MSTRG.16560
- MSTRG.5253

Vesicle trafficking > post-Golgi trafficking > clathrin coated vesicle (CCV) machinery > CCV accessory factor activities > regulatory protein (MTV1) (1):
- MSTRG.23509

Vesicle trafficking > post-Golgi trafficking > clathrin coated vesicle (CCV) machinery > CCV accessory factor activities > clathrin uncoating protein (AUL) (11):
- MSTRG.3836
- MSTRG.17944
- MSTRG.25152
- MSTRG.16264
- MSTRG.7510
- MSTRG.1416
- MSTRG.22400
- MSTRG.12730
- MSTRG.14786
- MSTRG.22306
- MSTRG.25187

Vesicle trafficking > post-Golgi trafficking > clathrin coated vesicle (CCV) machinery > CCV accessory factor activities > clathrin assembly protein (PICALM9) (1):
- MSTRG.2103
